A1L1I7
Organism: Rattus norvegicus (translated from human by orthology)
Identifier: A1L1I7

Regulation collected from pathway and interaction resources:
- Binding partners, no direction known: A1L1I7 [HINT, HPRD; PMID 11331580]; Trim44 [HINT, HuRI, IntAct; PMID 33961781, 32296183]